A KEGG organism pathway
Organism: Xenia sp. Carnegie-2017 (soft corals) (Eukaryotes > Animals > other Eumetazoa > Cnidarians)
The steps and any description are KEGG's general ones. This genome's genes are matched to them by orthology.
Only part of this genome's gene assignments is listed here.

## Reactions
- 1D-myo-Inositol 3-phosphate => myo-Inositol. 1D-myo-Inositol 3-phosphate + H2O <=> myo-Inositol + Orthophosphate (R01187, EC 3.1.3.25). Catalysed by myo-inositol-1(or 4)-monophosphatase: 124436225.
- myo-Inositol + CDP-diacylglycerol => 1-Phosphatidyl-D-myo-inositol. CDP-diacylglycerol + myo-Inositol <=> CMP + 1-Phosphatidyl-D-myo-inositol (R01802, EC 2.7.8.11). Catalysed by CDP-diacylglycerol--inositol 3-phosphatidyltransferase: 124434838, 124434840.
- 1-Phosphatidyl-D-myo-inositol => 1,2-Diacyl-sn-glycerol + Inositol 1-phosphate. 1-Phosphatidyl-D-myo-inositol + H2O <=> Inositol 1-phosphate + 1,2-Diacyl-sn-glycerol (R03332, EC 3.1.4.11). Catalysed by phosphatidylinositol phospholipase C, gamma-1: 124436486, 124436558, 124436580; phosphatidylinositol phospholipase C, delta: 124434075; phosphatidylinositol phospholipase C, beta: 124452702, 124453615.
- Inositol 1-phosphate => myo-Inositol. Inositol 1-phosphate + H2O <=> myo-Inositol + Orthophosphate (R01185, EC 3.1.3.25). Catalysed by myo-inositol-1(or 4)-monophosphatase: 124436225.
- 1,2-Diacyl-sn-glycerol => Phosphatidate. ATP + 1,2-Diacyl-sn-glycerol <=> ADP + Phosphatidate (R02240, EC 2.7.1.107). Catalysed by diacylglycerol kinase (ATP): 124433495, 124439478, 124447857.
- Phosphatidate => CDP-diacylglycerol. CTP + Phosphatidate <=> Diphosphate + CDP-diacylglycerol (R01799, EC 2.7.7.41). Catalysed by phosphatidate cytidylyltransferase: 124453766.
- 1-Phosphatidyl-D-myo-inositol => 1-Phosphatidyl-1D-myo-inositol 4-phosphate. ATP + 1-Phosphatidyl-D-myo-inositol <=> ADP + 1-Phosphatidyl-1D-myo-inositol 4-phosphate (R03361, EC 2.7.1.67). Catalysed by phosphatidylinositol 4-kinase A: 124437844; phosphatidylinositol 4-kinase type 2: 124444634; phosphatidylinositol 4-kinase B: 124438318.
- 1-Phosphatidyl-1D-myo-inositol 4-phosphate => 1-Phosphatidyl-D-myo-inositol 4,5-bisphosphate. ATP + 1-Phosphatidyl-1D-myo-inositol 4-phosphate <=> ADP + 1-Phosphatidyl-D-myo-inositol 4,5-bisphosphate (R03469, EC 2.7.1.68). Catalysed by 1-phosphatidylinositol-4-phosphate 5-kinase: 124450819.
- 1-Phosphatidyl-D-myo-inositol 4,5-bisphosphate => D-myo-Inositol 1,4,5-trisphosphate + 1,2-Diacyl-sn-glycerol. 1-Phosphatidyl-D-myo-inositol 4,5-bisphosphate + H2O <=> D-myo-Inositol 1,4,5-trisphosphate + 1,2-Diacyl-sn-glycerol (R03435, EC 3.1.4.11). Catalysed by phosphatidylinositol phospholipase C, gamma-1: 124436486, 124436558, 124436580; phosphatidylinositol phospholipase C, delta: 124434075; phosphatidylinositol phospholipase C, beta: 124452702, 124453615.
- myo-Inositol 4-phosphate => myo-Inositol. myo-Inositol 4-phosphate + H2O <=> myo-Inositol + Orthophosphate (R01186, EC 3.1.3.25). Catalysed by myo-inositol-1(or 4)-monophosphatase: 124436225.
- D-myo-Inositol 1,4,5-trisphosphate => 1D-myo-Inositol 1,3,4,5-tetrakisphosphate. ATP + D-myo-Inositol 1,4,5-trisphosphate <=> ADP + 1D-myo-Inositol 1,3,4,5-tetrakisphosphate (R03433, EC 2.7.1.127). Catalysed by 1D-myo-inositol-triphosphate 3-kinase: 124443401.
- 1D-myo-Inositol 1,3,4-trisphosphate => 1D-myo-Inositol 1,3,4,6-tetrakisphosphate. ATP + 1D-myo-Inositol 1,3,4-trisphosphate <=> ADP + 1D-myo-Inositol 1,3,4,6-tetrakisphosphate (R03429, EC 2.7.1.159). Catalysed by inositol-1,3,4-trisphosphate 5/6-kinase / inositol-tetrakisphosphate 1-kinase: 124441063.
- 1D-myo-Inositol 1,3,4,6-tetrakisphosphate => 1D-myo-Inositol 1,3,4,5,6-pentakisphosphate. ATP + 1D-myo-Inositol 1,3,4,6-tetrakisphosphate <=> ADP + 1D-myo-Inositol 1,3,4,5,6-pentakisphosphate (R03478, EC 2.7.1.140). Catalysed by inositol-polyphosphate multikinase: 124447479.
- 1D-myo-Inositol 1,3,4,5,6-pentakisphosphate => Phytic acid. Phytic acid + ADP <=> 1D-myo-Inositol 1,3,4,5,6-pentakisphosphate + ATP (R05202, EC 2.7.1.158). Catalysed by inositol-pentakisphosphate 2-kinase: 124442767.
- Phytic acid => 1-Diphosinositol pentakisphosphate. ATP + Phytic acid <=> ADP + 1-Diphosinositol pentakisphosphate (R05799, EC 2.7.4.24). Catalysed by inositol-hexakisphosphate/diphosphoinositol-pentakisphosphate 1-kinase: 124441342.
- 1-Diphosinositol pentakisphosphate => 1D-myo-Inositol 1,5-bis(diphosphate) 2,3,4,6-tetrakisphosphate. ATP + 1-Diphosinositol pentakisphosphate <=> ADP + 1D-myo-Inositol 1,5-bis(diphosphate) 2,3,4,6-tetrakisphosphate (R10548, EC 2.7.4.21). Catalysed by inositol-hexakisphosphate 5-kinase: 124445659.
- Phytic acid => 5-PP-InsP5. ATP + Phytic acid <=> ADP + 5-PP-InsP5 (R09087, EC 2.7.4.21). Catalysed by inositol-hexakisphosphate 5-kinase: 124445659.
- 5-PP-InsP5 => 1D-myo-Inositol 1,5-bis(diphosphate) 2,3,4,6-tetrakisphosphate. ATP + 5-PP-InsP5 <=> ADP + 1D-myo-Inositol 1,5-bis(diphosphate) 2,3,4,6-tetrakisphosphate (R08964, EC 2.7.4.24). Catalysed by inositol-hexakisphosphate/diphosphoinositol-pentakisphosphate 1-kinase: 124441342.
- 1D-myo-Inositol 1,3,4-trisphosphate => D-myo-Inositol 1,3-bisphosphate. 1D-myo-Inositol 1,3,4-trisphosphate + H2O <=> D-myo-Inositol 1,3-bisphosphate + Orthophosphate (R10950, EC 3.1.3.66). Catalysed by inositol polyphosphate-4-phosphatase: 124447095.
- D-myo-Inositol 1,3-bisphosphate => Inositol 1-phosphate. D-myo-Inositol 1,3-bisphosphate + H2O <=> Inositol 1-phosphate + Orthophosphate (R03330, EC 3.1.3.64). Catalysed by myotubularin: 124442467.
- 1D-myo-Inositol 1,3,4,5-tetrakisphosphate => 1D-myo-Inositol 1,3,4,5,6-pentakisphosphate. ATP + 1D-myo-Inositol 1,3,4,5-tetrakisphosphate <=> ADP + 1D-myo-Inositol 1,3,4,5,6-pentakisphosphate (R10953, EC 2.7.1.151). Catalysed by inositol-polyphosphate multikinase: 124447479.
- D-myo-Inositol 1,4,5-trisphosphate => 1D-myo-Inositol 1,4,5,6-tetrakisphosphate. ATP + D-myo-Inositol 1,4,5-trisphosphate <=> ADP + 1D-myo-Inositol 1,4,5,6-tetrakisphosphate (R05800, EC 2.7.1.151). Catalysed by inositol-polyphosphate multikinase: 124447479.
- 1D-myo-Inositol 1,4,5,6-tetrakisphosphate => 1D-myo-Inositol 1,3,4,5,6-pentakisphosphate. ATP + 1D-myo-Inositol 1,4,5,6-tetrakisphosphate <=> ADP + 1D-myo-Inositol 1,3,4,5,6-pentakisphosphate (R05801, EC 2.7.1.151). Catalysed by inositol-polyphosphate multikinase: 124447479.
- 1-Phosphatidyl-D-myo-inositol 4,5-bisphosphate => 1-Phosphatidyl-1D-myo-inositol 4-phosphate. 1-Phosphatidyl-D-myo-inositol 4,5-bisphosphate + H2O <=> 1-Phosphatidyl-1D-myo-inositol 4-phosphate + Orthophosphate (R04404, EC 3.1.3.36). Catalysed by inositol polyphosphate 5-phosphatase INPP5B/F: 124441693; inositol polyphosphate 5-phosphatase INPP5E: 124439334; synaptojanin: 124453587.
- 1-Phosphatidyl-1D-myo-inositol 4-phosphate => 1-Phosphatidyl-1D-myo-inositol 3,4-bisphosphate. ATP + 1-Phosphatidyl-1D-myo-inositol 4-phosphate <=> ADP + 1-Phosphatidyl-1D-myo-inositol 3,4-bisphosphate (R05795, EC 2.7.1.154). Catalysed by phosphatidylinositol-4-phosphate 3-kinase: 124437391; phosphoinositide-3-kinase regulatory subunit alpha/beta/delta: 124440213.
- 1-Phosphatidyl-1D-myo-inositol 3,4-bisphosphate => 1-Phosphatidyl-1D-myo-inositol 3-phosphate. D-myo-Inositol 3,4-bisphosphate + H2O <=> 1D-myo-Inositol 3-phosphate + Orthophosphate (R04372, EC 3.1.3.66). Catalysed by inositol polyphosphate-4-phosphatase: 124447095.
- 1-Phosphatidyl-1D-myo-inositol 3-phosphate => 1-Phosphatidyl-D-myo-inositol. 1-Phosphatidyl-1D-myo-inositol 3-phosphate + H2O <=> 1-Phosphatidyl-D-myo-inositol + Orthophosphate (R03363, EC 3.1.3.64, 3.1.3.67). Catalysed by myotubularin: 124442467; phosphatidylinositol-3,4,5-trisphosphate 3-phosphatase and dual-specificity protein phosphatase PTEN: 124453764.
- 1-Phosphatidyl-D-myo-inositol => 1-Phosphatidyl-1D-myo-inositol 3-phosphate. ATP + 1-Phosphatidyl-D-myo-inositol <=> ADP + 1-Phosphatidyl-1D-myo-inositol 3-phosphate (R03362, EC 2.7.1.137, 2.7.1.154). Catalysed by phosphatidylinositol 3-kinase: 124447123; phosphatidylinositol-4-phosphate 3-kinase: 124437391; phosphoinositide-3-kinase regulatory subunit alpha/beta/delta: 124440213.
- 1-Phosphatidyl-1D-myo-inositol 3-phosphate => 1-Phosphatidyl-1D-myo-inositol 3,5-bisphosphate. ATP + 1-Phosphatidyl-1D-myo-inositol 3-phosphate <=> ADP + 1-Phosphatidyl-1D-myo-inositol 3,5-bisphosphate (R05802, EC 2.7.1.150). Catalysed by 1-phosphatidylinositol-3-phosphate 5-kinase: 124453224.
- 1-Phosphatidyl-1D-myo-inositol 3,5-bisphosphate => 1-Phosphatidyl-1D-myo-inositol 5-phosphate. 1-Phosphatidyl-1D-myo-inositol 3,5-bisphosphate + H2O <=> 1-Phosphatidyl-1D-myo-inositol 5-phosphate + Orthophosphate (R10928, EC 3.1.3.95). Catalysed by myotubularin: 124442467; myotubularin-related protein 1/2: 124457486; myotubularin-related protein 3/4: 124434596; myotubularin-related protein 6/7/8: 124447493; myotubularin-related protein 14: 124433782.
- 1-Phosphatidyl-1D-myo-inositol 5-phosphate => 1-Phosphatidyl-D-myo-inositol 4,5-bisphosphate. ATP + 1-Phosphatidyl-1D-myo-inositol 5-phosphate <=> ADP + 1-Phosphatidyl-D-myo-inositol 4,5-bisphosphate (R05803, EC 2.7.1.149). Catalysed by 1-phosphatidylinositol-5-phosphate 4-kinase: 124440051.
- 1-Phosphatidyl-D-myo-inositol 4,5-bisphosphate => Phosphatidylinositol-3,4,5-trisphosphate. ATP + 1-Phosphatidyl-D-myo-inositol 4,5-bisphosphate <=> ADP + Phosphatidylinositol-3,4,5-trisphosphate (R04545, EC 2.7.1.153). Catalysed by phosphatidylinositol-4,5-bisphosphate 3-kinase catalytic subunit alpha/beta/delta: 124444883; phosphoinositide-3-kinase regulatory subunit alpha/beta/delta: 124440213.
- Phosphatidylinositol-3,4,5-trisphosphate => 1-Phosphatidyl-D-myo-inositol 4,5-bisphosphate. Phosphatidylinositol-3,4,5-trisphosphate + H2O <=> 1-Phosphatidyl-D-myo-inositol 4,5-bisphosphate + Orthophosphate (R04513, EC 3.1.3.67). Catalysed by phosphatidylinositol-3,4,5-trisphosphate 3-phosphatase and dual-specificity protein phosphatase PTEN: 124453764.
- 1-Phosphatidyl-D-myo-inositol 4,5-bisphosphate => 1-Phosphatidyl-1D-myo-inositol 5-phosphate. 1-Phosphatidyl-D-myo-inositol 4,5-bisphosphate + H2O <=> 1-Phosphatidyl-1D-myo-inositol 5-phosphate + Orthophosphate (R08981, EC 3.1.3.78). Catalysed by phosphatidylinositol-4,5-bisphosphate 4-phosphatase: 124436983.
- Phosphatidylinositol-3,4,5-trisphosphate => 1-Phosphatidyl-1D-myo-inositol 3,4-bisphosphate. Phosphatidylinositol-3,4,5-trisphosphate + H2O <=> 1-Phosphatidyl-1D-myo-inositol 3,4-bisphosphate + Orthophosphate (R09827, EC 3.1.3.36, 3.1.3.86). Catalysed by inositol polyphosphate 5-phosphatase INPP5B/F: 124441693; phosphatidylinositol-3,4,5-trisphosphate 5-phosphatase 2: 124447072; inositol polyphosphate 5-phosphatase INPP5E: 124439334; synaptojanin: 124453587.
- 1-Phosphatidyl-1D-myo-inositol 3,4-bisphosphate => 1-Phosphatidyl-1D-myo-inositol 4-phosphate. 1-Phosphatidyl-1D-myo-inositol 3,4-bisphosphate + H2O <=> 1-Phosphatidyl-1D-myo-inositol 4-phosphate + Orthophosphate (R06875, EC 3.1.3.64). Catalysed by myotubularin: 124442467.
- 1-Phosphatidyl-1D-myo-inositol 4-phosphate => 1,2-Diacyl-sn-glycerol + 1D-myo-Inositol 1,4-bisphosphate. 1-Phosphatidyl-1D-myo-inositol 4-phosphate + H2O <=> 1D-myo-Inositol 1,4-bisphosphate + 1,2-Diacyl-sn-glycerol (R10952, EC 3.1.4.11). Catalysed by phosphatidylinositol phospholipase C, gamma-1: 124436486, 124436558, 124436580; phosphatidylinositol phospholipase C, delta: 124434075; phosphatidylinositol phospholipase C, beta: 124452702, 124453615.
- 1-Phosphatidyl-1D-myo-inositol 4-phosphate => 1-Phosphatidyl-D-myo-inositol. 1-Phosphatidyl-1D-myo-inositol 4-phosphate + H2O <=> 1-Phosphatidyl-D-myo-inositol + Orthophosphate (R11680, EC 3.1.3.-). Catalysed by phosphatidylinositol 4-phosphatase: 124436433; phosphatidylinositol 4-phosphatase: 124443505.
- 1-Phosphatidyl-D-myo-inositol => 1-Phosphatidyl-1D-myo-inositol 5-phosphate. ATP + 1-Phosphatidyl-D-myo-inositol <=> ADP + 1-Phosphatidyl-1D-myo-inositol 5-phosphate (R10951, EC 2.7.1.150). Catalysed by 1-phosphatidylinositol-3-phosphate 5-kinase: 124453224.

## Other genes on the map
- 124438512: calmodulin-4-like [K02183]
- 124441767: calmodulin-like [K02183]
- 124442663: neo-calmodulin-like [K02183]
- 124442994: calmodulin-like [K02183]
- 124442995: calmodulin-like [K02183]
- 124445778: calmodulin-2/4-like [K02183]
- 124446645: calmodulin-alpha-like [K02183]
- 124450747: calmodulin-alpha-like [K02183]
- 124445677: LOW QUALITY PROTEIN: inositol 1,4,5-trisphosphate receptor type 1-like [K04958]
- 124440752: Golgi-resident PAP phosphatase [K15759; EC 3.1.3.7]
- 124448013: classical protein kinase C beta type [K19662; EC 2.7.11.13]

The pathway described above: Phosphatidylinositol signaling system - Xenia sp. Carnegie-2017 (soft corals)
KEGG pathway xen04070
Class: Environmental Information Processing > Signal transduction
